One subsystem of 16bestgem Fragilariopsis cylindrus, a genome-scale metabolic model of Fragilariopsis cylindrus: 10 reactions and 34 genes.

1. alanine aminotransferase
   2-oxoglutarate + L-alanine <-> L-glutamate + pyruvate  (cytosol)
   Genes: (FRACYDRAFT_223701 and FRACYDRAFT_226038 and FRACYDRAFT_179924) or (FRACYDRAFT_179924) or (FRACYDRAFT_223701 and FRACYDRAFT_226038)

2. putative aspartate aminotransferase
   L-aspartate + 2-oxoglutarate <-> oxaloacetate + L-glutamate  (cytosol)
   Genes: (FRACYDRAFT_209612 and FRACYDRAFT_170472) or (FRACYDRAFT_209612) or (FRACYDRAFT_179232) or (FRACYDRAFT_238714) or (FRACYDRAFT_170472) or (FRACYDRAFT_191710 and FRACYDRAFT_140996) or (FRACYDRAFT_273803) or (FRACYDRAFT_193396)

3. putative aspartate aminotransferase
   2-oxoglutarate + L-aspartate <-> oxaloacetate + L-glutamate  (cytosol)
   Genes: (FRACYDRAFT_209612) or (FRACYDRAFT_179232) or (FRACYDRAFT_238714) or (FRACYDRAFT_170472) or (FRACYDRAFT_209612 and FRACYDRAFT_170472) or (FRACYDRAFT_273803) or (FRACYDRAFT_193396)

4. alanine aminotransferase
   2-oxoglutarate + L-alanine <-> L-glutamate + pyruvate  (cytosol)
   Genes: (FRACYDRAFT_223701 and FRACYDRAFT_226038 and FRACYDRAFT_179924) or (FRACYDRAFT_179924) or (FRACYDRAFT_223701 and FRACYDRAFT_226038)

5. pyruvate phosphate dikinase
   pyruvate + phosphate + ATP <-> H+ + phosphoenolpyruvate + AMP + diphosphate  (cytosol)
   Genes: (FRACYDRAFT_225939 and FRACYDRAFT_248096) or (FRACYDRAFT_249534) or (FRACYDRAFT_241305) or (FRACYDRAFT_233532) or (FRACYDRAFT_249536)

6. PEP carboxylase
   phosphoenolpyruvate + hydrogencarbonate -> phosphate + oxaloacetate  (cytosol)
   Genes: (FRACYDRAFT_179201) or (FRACYDRAFT_241035 and FRACYDRAFT_259279 and FRACYDRAFT_229638 and FRACYDRAFT_255936) or (FRACYDRAFT_241035 and FRACYDRAFT_229638) or (FRACYDRAFT_259279 and FRACYDRAFT_255936)

7. (S)-Malate:NADP+ oxidoreductase
   (S)-malate + NADP+ <-> H+ + NADPH + oxaloacetate  (cytosol)
   Genes: FRACYDRAFT_275301 and FRACYDRAFT_287426

8. ATP:oxaloacetate carboxy-lyase (transphosphorylating)
   oxaloacetate + ATP <-> CO2 + phosphoenolpyruvate + ADP  (cytosol)
   Genes: FRACYDRAFT_275796

9. malic enzyme
   (S)-malate + NADP+ -> pyruvate + CO2 + NADPH  (cytosol)
   Genes: (FRACYDRAFT_277580) or (FRACYDRAFT_216268) or (FRACYDRAFT_277202)

10. putative carbonic anhydrase
   hydrogencarbonate + H+ <-> CO2 + H2O  (cytosol)
   Genes: (FRACYDRAFT_270577) or (FRACYDRAFT_260956) or (FRACYDRAFT_262982) or (FRACYDRAFT_276598 and FRACYDRAFT_264494) or (FRACYDRAFT_264424)

Subsystem: C4 photosynthetic carbon assimilation cycle, PEPCK type